One subsystem of 1307443.5 (emmamglass/PATHGENN), a genome-scale metabolic model of Fusobacterium hwasookii ChDC F206: 7 reactions and 6 genes.
The model file names no subsystems; reactions are grouped by the subsystem or pathway that their identifiers have in BiGG, VMH, KEGG or MetaCyc, so a group may be only a fragment of its pathway.
Identifiers like psyt:DSAG12_01122 are KEGG genes, often of other species, which seem to stand in for this genome's matching genes.

1. Butanoyl-CoA:oxygen 2-oxidoreductase, EC 1.3.3.6, 1.3.8.1, 1.3.99.-
   FAD + Butyryl-CoA ⇌ Crotonyl-CoA + FADH2  (cytosol)
   Genes: psyt:DSAG12_01122 or fhw:RN87_07185 or fnu:FN1424

2. Probable Enoyl-Coa Hydratase/Isomerase, EC 4.2.1.-, 4.2.1.17, 4.2.1.55
   H2O + Crotonyl-CoA ⇌ (S)-3-Hydroxybutyryl-CoA  (cytosol)
   Genes: fhw:RN87_08040

3. Lauroyl-CoA:(acceptor) 2,3-oxidoreductase, EC 1.3.3.6, 1.3.99.-, 1.3.99.13
   (2E)-Dodecenoyl-CoA + FADH2 → Lauroyl-CoA + FAD  (cytosol)
   Genes: psyt:DSAG12_01122

4. Octanoyl-CoA:oxygen 2-oxidoreductase, EC 1.3.3.6, 1.3.99.-, 1.3.99.13
   (2E)-Octenoyl-CoA + FADH2 → Octanoyl-CoA + FAD  (cytosol)
   Genes: psyt:DSAG12_01122

5. Decanoyl-CoA:(acceptor) 2,3-oxidoreductase, EC 1.3.3.6, 1.3.99.-, 1.3.99.13
   (2E)-Decenoyl-CoA + FADH2 → Decanoyl-CoA + FAD  (cytosol)
   Genes: psyt:DSAG12_01122

6. Aldehyde:NAD+ oxidoreductase, EC 1.2.1.3, 1.2.1.5
   RCHO + H2O + NAD ⇌ Fatty acid + NADH + 2 H+  (cytosol)
   Genes: fhw:RN87_05310

7. Acetyl-Coa C-Acyltransferase, Putative / 3-Ketoacyl-Coa Thiolase, Putative, EC 2.3.1.9
   2 Acetyl-CoA ⇌ CoA + Acetoacetyl-CoA  (cytosol)
   Genes: fhw:RN87_05495

Subsystem: Fatty Acid Degradation